# Polyamine metabolism > putrescine biosynthesis > plastidial/nuclear pathway > agmatine iminohydrolase

Organism: Quercus lobata
Source: MapMan bin assignment (PLAZA 5.0)

Genes assigned to this bin (2):
- LOC115964061 (agmatine deiminase-like)
- LOC115965552 (agmatine deiminase-like)

Identifier: 8.1.1.2
Parent bin: Polyamine metabolism > putrescine biosynthesis > plastidial/nuclear pathway
